Pathway: Valine, leucine and isoleucine degradation - Halorussus salilacus
KEGG pathway hayc00280
Organism: Halorussus salilacus (Prokaryotes > Archaea > Methanobacteriota > Halorussus)
Genes are placed on KEGG's reference pathway by orthology. The organism may not use every step.
Class: Metabolism > Amino acid metabolism

[Propanoyl-CoA metabolism, propanoyl-CoA => succinyl-CoA (module M00741, complete in this genome)]
(1) Propanoyl-CoA => (S)-Methylmalonyl-CoA. ATP + Propanoyl-CoA + HCO3- <=> ADP + Orthophosphate + (S)-Methylmalonyl-CoA (R01859, EC 6.4.1.3). Catalysed by acetyl-CoA/propionyl-CoA/long-chain acyl-CoA carboxylase, biotin carboxylase, biotin carboxyl carrier protein: NGM10_13845; acetyl-CoA/propionyl-CoA carboxylase carboxyl transferase subunit: NGM10_13940; acetyl-CoA/propionyl-CoA carboxylase, PccX subunit: NGM10_13945.
(2) (S)-Methylmalonyl-CoA <=> (R)-Methylmalonyl-CoA. (R)-Methylmalonyl-CoA <=> (S)-Methylmalonyl-CoA (R02765, EC 5.1.99.1). Catalysed by methylmalonyl-CoA/ethylmalonyl-CoA epimerase: mce (NGM10_04870).
(3) (R)-Methylmalonyl-CoA <=> Succinyl-CoA (R00833, EC 5.4.99.2). Catalysed by methylmalonyl-CoA mutase, N-terminal domain: NGM10_03185, NGM10_04860; methylmalonyl-CoA mutase, C-terminal domain: NGM10_02710.

[Further reactions]
  L-Leucine <=> 4-Methyl-2-oxopentanoate. L-Leucine + 2-Oxoglutarate <=> 4-Methyl-2-oxopentanoate + L-Glutamate (R01090, EC 2.6.1.42). Catalysed by branched-chain amino acid aminotransferase: NGM10_05100, NGM10_09115.
  Enzyme N6-(dihydrolipoyl)lysine => Enzyme N6-(lipoyl)lysine. Enzyme N6-(dihydrolipoyl)lysine + NAD+ <=> Enzyme N6-(lipoyl)lysine + NADH + H+ (R07618, EC 1.8.1.4). Catalysed by dihydrolipoyl dehydrogenase: lpdA (NGM10_08275).
  3-Methylbutanoyl-CoA => 3-Methylcrotonyl-CoA. 3-Methylbutanoyl-CoA + FAD <=> 3-Methylcrotonyl-CoA + FADH2 (R04095, EC 1.3.8.7). Catalysed by acyl-CoA dehydrogenase: NGM10_17935.
  (S)-2-Methylbutanoyl-CoA => 2-Methylbut-2-enoyl-CoA. (S)-2-Methylbutanoyl-CoA + Acceptor <=> 2-Methylbut-2-enoyl-CoA + Reduced acceptor (R03172, EC 1.3.8.7). Catalysed by acyl-CoA dehydrogenase: NGM10_17935.
  2-Methylacetoacetyl-CoA => Propanoyl-CoA + Acetyl-CoA. Propanoyl-CoA + Acetyl-CoA <=> CoA + 2-Methylacetoacetyl-CoA (R00927, EC 2.3.1.16). Catalysed by acetyl-CoA acyltransferase: NGM10_10450.
  Acetyl-CoA <=> Acetoacetyl-CoA. 2 Acetyl-CoA <=> CoA + Acetoacetyl-CoA (R00238, EC 2.3.1.16, 2.3.1.9). Catalysed by acetyl-CoA C-acetyltransferase: NGM10_00265, NGM10_01410, NGM10_14950; acetyl-CoA acyltransferase: NGM10_10450.
  Acetyl-CoA + Acetoacetyl-CoA => (S)-3-Hydroxy-3-methylglutaryl-CoA. (S)-3-Hydroxy-3-methylglutaryl-CoA + CoA <=> Acetyl-CoA + H2O + Acetoacetyl-CoA (R01978, EC 2.3.3.10). Catalysed by hydroxymethylglutaryl-CoA synthase: hmgB (NGM10_13345), NGM10_14955.
  2-Methylpropanoyl-CoA => 2-Methylprop-2-enoyl-CoA. 2-Methylpropanoyl-CoA + Acceptor <=> 2-Methylprop-2-enoyl-CoA + Reduced acceptor (R02661, EC 1.3.8.7). Catalysed by acyl-CoA dehydrogenase: NGM10_17935.
  (S)-Methylmalonate semialdehyde => Methylmalonate. (S)-Methylmalonate semialdehyde + NAD+ + H2O <=> Methylmalonate + NADH + H+ (R03869, EC 1.2.1.3). Catalysed by aldehyde dehydrogenase (NAD+): NGM10_00505, NGM10_07050, NGM10_13820.
  L-Valine <=> 3-Methyl-2-oxobutanoic acid. L-Valine + 2-Oxoglutarate <=> 3-Methyl-2-oxobutanoic acid + L-Glutamate (R01214, EC 2.6.1.42). Catalysed by branched-chain amino acid aminotransferase: NGM10_05100, NGM10_09115.
  L-Isoleucine <=> (S)-3-Methyl-2-oxopentanoic acid. L-Isoleucine + 2-Oxoglutarate <=> (S)-3-Methyl-2-oxopentanoic acid + L-Glutamate (R02199, EC 2.6.1.42). Catalysed by branched-chain amino acid aminotransferase: NGM10_05100, NGM10_09115.

[Modules complete in this genome]
  Propanoyl-CoA metabolism, propanoyl-CoA => succinyl-CoA (M00741)
